Organism: Nocardioides marmoriginsengisoli. Proteins placed by automatic annotation (unreviewed entries).

Sub-pathway: L-glutamate from L-proline
Step 1 of 2: proline dehydrogenase (EC 1.5.5.2). Genes: EFK50_10760 (A0A3N0CG29)
  L-proline + a quinone = (S)-1-pyrroline-5-carboxylate + a quinol + H(+) [RHEA:23784]
Step 2 of 2: L-glutamate gamma-semialdehyde dehydrogenase (EC 1.2.1.88). Genes: pruA (EFK50_15270, A0A3N0CI08)
  L-glutamate 5-semialdehyde + NAD(+) + H2O = L-glutamate + NADH + 2 H(+) [RHEA:30235]

Pathway: L-proline degradation into L-glutamate (amino-acid degradation) in Nocardioides marmoriginsengisoli.
